# Nucleotide excision repair - Terrabacter sp. C0L_2
KEGG pathway ted03420
Organism: Terrabacter sp. C0L_2 (Prokaryotes > Bacteria > Actinomycetota > Terrabacter)
Derived from the reference map by orthology, which does not show that the pathway is active here.
Class: Genetic Information Processing > Replication and repair

Nucleotide excision repair (NER) is a mechanism to recognize and repair bulky DNA damage caused by compounds, environmental carcinogens, and exposure to UV-light. In humans hereditary defects in the NER pathway are linked to at least three diseases: xeroderma pigmentosum (XP), Cockayne syndrome (CS), and trichothiodystrophy (TTD). The repair of damaged DNA involves at least 30 polypeptides within two different sub-pathways of NER known as transcription-coupled repair (TCR-NER) and global genome repair (GGR-NER). TCR refers to the expedited repair of lesions located in the actively transcribed strand of genes by RNA polymerase II (RNAP II). In GGR-NER the first step of damage recognition involves XPC-hHR23B complex together with XPE complex (in prokaryotes, uvrAB complex). The following steps of GGR-NER and TCR-NER are similar.

Genes:
mfd (U5C87_09970): transcription-repair coupling factor [K03723; EC 5.6.2.4]
uvrA (U5C87_13920): excinuclease ABC subunit UvrA [K03701]
uvrA (U5C87_14195): excinuclease ABC subunit UvrA [K03701]
uvrB (U5C87_13860): excinuclease ABC subunit UvrB [K03702]
uvrC (U5C87_13930): excinuclease ABC subunit UvrC [K03703]
pcrA (U5C87_10585): DNA helicase PcrA [K03657; EC 5.6.2.4]
U5C87_20520: ATP-dependent DNA helicase UvrD2 [K03657; EC 5.6.2.4]
U5C87_20545: UvrD-helicase domain-containing protein [K03657; EC 5.6.2.4]
polA (U5C87_13785): DNA polymerase I [K02335; EC 2.7.7.7]
ligA (U5C87_19645): NAD-dependent DNA ligase LigA [K01972; EC 6.5.1.2]
U5C87_09490: DNA repair helicase XPB [K10843; EC 5.6.2.4]
